One subsystem of EMBL GEMs Marinobacter lutaoensis T5054, a genome-scale metabolic model of Marinobacter lutaoensis T5054: 23 reactions and 12 genes.
The model file names no subsystems; reactions are grouped by the subsystem or pathway that their identifiers have in BiGG, VMH, KEGG or MetaCyc, so a group may be only a fragment of its pathway.

reaction | equation | compartment | EC | gene rule | PMID
3-methylbutanoic acid transport via diffusion (extracellular to periplasm) | 3-Methylbutanoic acid [extracellular space] <=> 3-Methylbutanoic acid [periplasm] | several | - | WP_076723125.1 or WP_076725037.1 | -
Butanol transport via diffusion (extracellular to periplasm) | Butanol [extracellular space] <=> Butanol [periplasm] | several | - | WP_076723125.1 or WP_076725037.1 | -
Benzoate transport via diffusion (extracellular to periplasm) | Benzoate [extracellular space] <=> Benzoate [periplasm] | several | - | WP_076723125.1 or WP_076725037.1 | -
CHOLS LPAREN ex RPAREN | Choline sulfate [extracellular space] <=> Choline sulfate [periplasm] | several | - | WP_076725316.1 | -
Fatty acid (dodecanoate) transport via facilitated irreversible diffusion (extracellular to periplasm) | Dodecanoate (n-C12:0) [extracellular space] => Dodecanoate (n-C12:0) [periplasm] | several | - | WP_084206885.1 | -
Ferric 2,3-dihydroxybenzoylserine transport via ton system (extracellular) | Ferric 2,3-dihydroxybenzoylserine [extracellular space] + H+ [periplasm] => H+ [cytosol] + Ferric 2,3-dihydroxybenzoylserine [periplasm] | several | - | WP_076722884.1 and WP_076722885.1 and WP_076723095.1 and WP_076723362.1 | -
Fe-enterobactin transport via ton system (extracellular) | Fe-enterobactin [extracellular space] + H+ [periplasm] => H+ [cytosol] + Fe-enterobactin [periplasm] | several | - | - | -
Guanine transport via diffusion (extracellular to periplasm) | Guanine [extracellular space] <=> Guanine [periplasm] | several | - | WP_076723125.1 or WP_076725037.1 | -
Hexadecanoate transport via facilitated irreversible diffusion (extracellular to periplasm) | Hexadecanoate (n-C16:0) [extracellular space] => Hexadecanoate (n-C16:0) [periplasm] | several | - | WP_084206885.1 | -
Hexadecenoate transport via facilitated irreversible diffusion (extracellular to periplasm) | Hexadecenoate (n-C16:1) [extracellular space] => Hexadecenoate (n-C16:1) [periplasm] | several | - | WP_084206885.1 | -
4-hydroxyphenylacetate transport via diffusion (extracellular to periplasm) | 4-Hydroxyphenylacetate [extracellular space] <=> 4-Hydroxyphenylacetate [periplasm] | several | - | - | -
Isobutyrate transport via diffusion (extracellular to periplasm) | Isobutyrate [extracellular space] <=> Isobutyrate [periplasm] | several | - | WP_076723125.1 or WP_076725037.1 | -
KDO(2)-lipid IV A transport via vector (periplasm to extracellular) | KDO(2)-lipid IV(A) [periplasm] => KDO(2)-lipid IV(A) [extracellular space] | several | - | - | -
Octadecanoate transport via facilitated irreversible diffusion (extracellular to periplasm) | Octadecanoate (n-C18:0) [extracellular space] => Octadecanoate (n-C18:0) [periplasm] | several | - | WP_084206885.1 | -
Octadecenoate (n-C18:1) transport via facilitated irreversible diffusion (extracellular to periplasm) | Octadecenoate (n-C18:1) [extracellular space] => Octadecenoate (n-C18:1) [periplasm] | several | - | WP_084206885.1 | -
Salmochelin S4 Fe III transport via ton system extracellular | H+ [periplasm] + Salmochelin-S4-Fe-III [extracellular space] => H+ [cytosol] + Salmochelin-S4-Fe-III [periplasm] | several | - | - | -
Toluene  outer membrane porin transport | Toluene [extracellular space] <=> Toluene [periplasm] | several | - | WP_076723125.1 or WP_076725037.1 | -
Tetradecanoate transport via facilitated irreversible diffusion (extracellular to periplasm) | Tetradecanoate (n-C14:0) [extracellular space] => Tetradecanoate (n-C14:0) [periplasm] | several | - | WP_084206885.1 | -
Tetradecenoate transport via facilitated irreversible diffusion (extracellular to periplasm) | Tetradecenoate (n-C14:1) [extracellular space] => Tetradecenoate (n-C14:1) [periplasm] | several | - | WP_084206885.1 | -
Novobiocin transport via diffusion (extracellular to periplasm) | Novobiocin [extracellular space] <=> Novobiocin [periplasm] | several | - | none (spontaneous) | -
Novobiocin transport via TolC system | H+ [periplasm] + Novobiocin [periplasm] => H+ [cytosol] + Novobiocin [extracellular space] | several | - | (WP_076723216.1 and WP_076723630.1 and WP_076724906.1) or (WP_076723216.1 and WP_076724906.1 and WP_076724907.1) | -
Rifampin transport via diffusion (extracellular to periplasm) | Rifampin [extracellular space] <=> Rifampin [periplasm] | several | - | none (spontaneous) | -
Rifampin transport via TolC system | H+ [periplasm] + Rifampin [periplasm] => H+ [cytosol] + Rifampin [extracellular space] | several | - | (WP_076723216.1 and WP_076723630.1 and WP_076724906.1) or (WP_076723216.1 and WP_076724906.1 and WP_076724907.1) | -

Genes: WP_076723125.1, WP_076725037.1, WP_076725316.1, WP_084206885.1, WP_076722884.1, WP_076722885.1, WP_076723095.1, WP_076723362.1, WP_076723216.1, WP_076723630.1, WP_076724906.1, WP_076724907.1

Subsystem: Transport, Outer Membrane